External stimuli response > light > UV-A/blue light > cryptochrome-mediated photoperception
Trifolium pratense, MapMan bin assignment (PLAZA 5.0)

Identifier: 26.1.2.1
Parent bin: External stimuli response > light > UV-A/blue light
Child terms with annotated genes: External stimuli response > light > UV-A/blue light > cryptochrome-mediated photoperception > cryptochrome photoreceptor (CRY) (4); External stimuli response > light > UV-A/blue light > cryptochrome-mediated photoperception > transcriptional regulator (CIB) (14); External stimuli response > light > UV-A/blue light > cryptochrome-mediated photoperception > cryptochrome-signalling inhibitor (BIC) (3)

External stimuli response > light > UV-A/blue light > cryptochrome-mediated photoperception > cryptochrome photoreceptor (CRY) (4):
- TPR.G14903
- TPR.G23768
- TPR.G12367
- TPR.G25169

External stimuli response > light > UV-A/blue light > cryptochrome-mediated photoperception > transcriptional regulator (CIB) (14):
- TPR.G12755
- TPR.G13081
- TPR.G15174
- TPR.G16459
- TPR.G21589
- TPR.G26734
- TPR.G2708
- TPR.G28075
- TPR.G29162
- TPR.G29767
- TPR.G38217
- TPR.G38452
- TPR.G40216
- TPR.G4765

External stimuli response > light > UV-A/blue light > cryptochrome-mediated photoperception > cryptochrome-signalling inhibitor (BIC) (3):
- TPR.G34930
- TPR.G19528
- TPR.G6026
